A KEGG organism pathway
Organism: Thermogladius calderae (Prokaryotes > Archaea > Thermoproteota > Thermogladius)
The steps and any description are KEGG's general ones. This genome's genes are matched to them by orthology.

Reaction sequence 1 (genes listed for only part of it)
Step 1: Acetyl-CoA => Pyruvate. 2 Reduced ferredoxin + Acetyl-CoA + CO2 + 2 H+ <=> 2 Oxidized ferredoxin + Pyruvate + CoA (R01196, EC 1.2.7.1, 1.2.7.11). Catalysed by pyruvate ferredoxin oxidoreductase alpha subunit: TCELL_1236, TCELL_0309; pyruvate ferredoxin oxidoreductase beta subunit: TCELL_1237, TCELL_0310; pyruvate ferredoxin oxidoreductase delta subunit: TCELL_1235, TCELL_0308; pyruvate ferredoxin oxidoreductase gamma subunit: TCELL_1234, TCELL_0307; 2-oxoglutarate/2-oxoacid ferredoxin oxidoreductase subunit alpha: TCELL_1232; 2-oxoglutarate/2-oxoacid ferredoxin oxidoreductase subunit beta: TCELL_1231.
Step 2: Pyruvate => Oxaloacetate. ATP + Pyruvate + HCO3- <=> ADP + Orthophosphate + Oxaloacetate (R00344, EC 6.4.1.1). Catalysed by pyruvate carboxylase subunit A: TCELL_0890; pyruvate carboxylase subunit B: TCELL_1190.
Step 3: Oxaloacetate => (S)-Malate. Reaction R00342. No gene is listed for this step.
Step 4: (S)-Malate <=> Fumarate. Reaction R01082. No gene is listed for this step.
Step 5: Fumarate <=> Succinate. Reaction R10660. No gene is listed for this step.
Step 6: Succinate => Succinyl-CoA. ATP + Succinate + CoA <=> ADP + Orthophosphate + Succinyl-CoA (R00405, EC 6.2.1.5). Catalysed by succinyl-CoA synthetase alpha subunit: TCELL_0724; succinyl-CoA synthetase beta subunit: TCELL_0723.
Step 7: Succinyl-CoA => 2-Oxoglutarate. 2 Reduced ferredoxin + Succinyl-CoA + CO2 + 2 H+ <=> 2 Oxidized ferredoxin + 2-Oxoglutarate + CoA (R01197, EC 1.2.7.11, 1.2.7.3). Catalysed by 2-oxoglutarate/2-oxoacid ferredoxin oxidoreductase subunit alpha: TCELL_1232; 2-oxoglutarate/2-oxoacid ferredoxin oxidoreductase subunit beta: TCELL_1231; 2-oxoglutarate ferredoxin oxidoreductase subunit delta: TCELL_1233; 2-oxoglutarate ferredoxin oxidoreductase subunit gamma: TCELL_1230.

Further reactions
  Acetyl-CoA => Malonyl-CoA. ATP + Acetyl-CoA + HCO3- <=> ADP + Orthophosphate + Malonyl-CoA (R00742, EC 6.4.1.2). Catalysed by biotin carboxyl carrier protein: TCELL_0932.
  Propanoyl-CoA => (S)-Methylmalonyl-CoA. ATP + Propanoyl-CoA + HCO3- <=> ADP + Orthophosphate + (S)-Methylmalonyl-CoA (R01859, EC 6.4.1.3). Catalysed by biotin carboxyl carrier protein: TCELL_0932.
  Acetoacetyl-CoA => Acetyl-CoA. 2 Acetyl-CoA <=> CoA + Acetoacetyl-CoA (R00238, EC 2.3.1.9). Catalysed by acetyl-CoA C-acetyltransferase: TCELL_0934.
  Pyruvate => Phosphoenolpyruvate. ATP + Pyruvate + H2O <=> AMP + Phosphoenolpyruvate + Orthophosphate (R00199, EC 2.7.9.2). Catalysed by pyruvate, water dikinase: TCELL_0899.

Compounds on the reference map, across all species
CO2; Pyruvate; Acetyl-CoA; 2-Oxoglutarate; Acetate; Oxaloacetate; Succinate; Glyoxylate; Formate; Phosphoenolpyruvate; Malonyl-CoA; Succinyl-CoA; Propanoyl-CoA; Tetrahydrofolate; Fumarate; 5,10-Methylenetetrahydrofolate; (S)-Malate; Citrate; 3-Oxopropanoate; Acetyl phosphate; Succinate semialdehyde; 10-Formyltetrahydrofolate; CO; HCO3-; Isocitrate; Acetoacetyl-CoA; cis-Aconitate; 5-Methyltetrahydrofolate; 5,10-Methenyltetrahydrofolate; (3S)-Citryl-CoA; (S)-Methylmalonyl-CoA; Crotonoyl-CoA; Propenoyl-CoA; 4-Hydroxybutanoic acid; (3S)-Citramalyl-CoA; 3-Hydroxypropanoate; (S)-3-Hydroxybutanoyl-CoA; (R)-Methylmalonyl-CoA; L-Malyl-CoA; 3-Hydroxypropionyl-CoA; L-erythro-3-Methylmalyl-CoA; 2-Methylfumaryl-CoA; 4-Hydroxybutyryl-CoA; 3-Methylfumaryl-CoA

This pathway is Carbon fixation pathways in prokaryotes - Thermogladius calderae.
KEGG pathway thg00720
Class: Metabolism > Energy metabolism

Carbon fixation is an important pathway for autotrophs living in various environments. Plants and cyanobacteria fix CO2 as organic compounds using solar energy mainly by the reductive pentose phosphate cycle (also called Calvin cycle, Calvin-Benson cycle, or Calvin-Benson-Bassham cycle). There are, at least, five additional carbon fixation pathways known to exist in autotrophic bacteria and archaea, which differ in reducing compounds, energy source, and oxygen sensitivity of enzymes. (i) The reductive citric acid cycle (Arnon-Buchanan cycle) is found in microaerophiles and anaerobes, such as green sulfur bacteria. In one complete turn of this cycle, four molecules of CO2 are fixed by the enzymes that are sensitive to oxygen, resulting in the production of one molecule of oxaloacetate, which is itself an intermediate of the cycle. (ii) The reductive acetyl-CoA pathway (Wood-Ljungdahl pathway) is found in strictly anaerobic bacteria and archaea (Proteobacteria, Planctomycetes, Spirochaetes, and Euryarchaeota), some of which are methane-forming. A bifunctional enzyme, carbon monoxide dehydrogenase/acetyl-CoA synthase, catalyzes the reactions from CO2 to CO and from CO2 to a methyl group, and then to generate acetyl-CoA. (iii) The 3-hydroxypropionate bicycle is found in some green non-sulphur bacteria of the family Chloroflexaceae. In one complete turn of this bicycle, three molecules of bicarbonate are converted into one molecule of pyruvate. In addition, this bicycle provides the secondary benefit of useful intermediates for biosynthesis: acetyl-CoA, glyoxylate, and succinyl-CoA. (iv) The hydroxypropionate-hydroxybutyrate cycle is found in aerobic Crenarchaeota, Acidianus, Metallosphaera, and Sulfolobales. Some of the intermediates and the carboxylation reactions are the same as in the 3-hydroxypropionate bicycle. One complete turn of this cycle generates two molecules of acetyl-CoA, one of which is reutilized in the the cycle and the other is removed for cell material biosynthesis. (v) The dicarboxylate-hydroxybutyrate cycle was named after its intermediates: succinate (a kind of dicarboxylate) and hydroxybutyrate. This cycle has been found only in Ignicoccus hospitals, a strictly anaerobic hyperthermophilic archaea. Recent genome study suggests that this cycle may exist in Desulfurococcales (to which Ignicoccus belongs) and Thermoproteales (a taxon close to the origin of archaea). The first half of the cycle, from acetyl-CoA to succinate-CoA, corresponds to the reductive citric acid cycle and the latter half of the cycle, from succinate-CoA to two molecules of acetyl-CoA, corresponds to the hydroxypropionate-hydroxybutyrate cycle.

Related pathways
  Carbon fixation by Calvin cycle
